Adrenergic signaling in cardiomyocytes - Python bivittatus (Burmese python)
KEGG pathway pbi04261
Organism: Python bivittatus (Burmese python) (Eukaryotes > Animals > Reptiles > Squamata)
Genes are placed on KEGG's reference pathway by orthology. The organism may not use every step.
Class: Organismal Systems > Circulatory system

Cardiac myocytes express at least six subtypes of adrenergic receptor (AR) which include three subtypes of beta-AR (beta-1, beta-2, beta-3) and three subtypes of the alpha-1-AR (alpha-1A, alpha-1B, and alpha-1C). In the human heart the beta-1-AR is the pre- dominate receptor. Acute sympathetic stimulation of cardiac beta-1-ARs induces positive inotropic and chronotropic effects, the most effective mechanism to acutely increase output of the heart, by coupling to Gs, formation of cAMP by adenylyl cyclase (AC), and PKA- dependent phosphorylation of various target proteins (e.g., ryanodine receptor [RyR]; phospholamban [PLB], troponin I [TnI], and the L-type Ca2+ channel [LTCC]). Chronic beta-1-AR stimulation is detrimental and induces cardiomyocyte hypertrophy and apoptosis. beta-2-AR coupled to Gs exerts a proapoptotic action as well as beta-1-AR, while beta-2-AR coupled to Gi exerts an antiapoptotic action.

[Interactions and regulation (reference wiring, genes placed by orthology)]
- L-Noradrenaline activates ADRB1 and ADRB2.
- ADRB1 activates GNAS/103065014 [GNAS].
- GNAS/103065014 [GNAS] activates ADCY1 group (ADCY1, ADCY2, ADCY4, ADCY5, ADCY6, ADCY7, ADCY8, ADCY9).
- ADCY1 group activates RAPGEF3/RAPGEF4.
- RAPGEF3/RAPGEF4 activates MAPK14 group (MAPK14, MAPK13, MAPK12, MAPK11).
- ADRB2 activates GNAS/103065014 [GNAS] and GNAI2/GNAI1/GNAI3.
- GNAI2/GNAI1/GNAI3 activates MAPK1/MAPK3 and PIK3CG/PIK3R6/PIK3R5.
- PIK3CG/PIK3R6/PIK3R5 activates AKT2/AKT3/AKT1.
- L-Adrenaline activates ADRB1 and ADRB2.
- Isoproterenol activates ADRB1 and ADRB2.
- KCNK2 binds POPDC1/POPDC2/POPDC3.
- 3',5'-Cyclic AMP activates PRKACA/PRKACB and POPDC1/POPDC2/POPDC3.
- PRKACA/PRKACB activates ATP1A1 group (ATP1A1, ATP1A3, ATP1B3, ATP1B4, ATP1B1, ATP1B2, 103051176 [ATP1A], 103063371 [ATP1A]), SLC9A1, KCNQ1/KCNE1, ATP2B4 group (ATP2B4, ATP2B1, ATP2B3, ATP2B2), SCN1B/SCN4B, CACNA1D group (CACNA1D, CACNA1F, CACNA1S, CACNB1, CACNB2, CACNB3, CACNB4, CACNA2D1, CACNA2D2, CACNA2D4, CACNG1, CACNG2, CACNG3, CACNG4, CACNG5, CACNG6, CACNG7, CACNG8), RYR2, TNNI3, PLN, PPP1R1A and CREB1 group (CREB1, ATF2, ATF4, CREB3L1, CREB3L3, CREB3L2, CREB3, CREB3L4, CREB5, ATF6B) by phosphorylation.
- TNNI3 binds TPM1 group (TPM1, TPM2, TPM3, TPM4).
- PLN binds ATP2A1 group (ATP2A1, ATP2A2, ATP2A3, 103066784 [ATP2A]).
- PPP1R1A inhibits PPP1CC/PPP1CA/PPP1CB.
- PPP1CC/PPP1CA/PPP1CB activates PLN by dephosphorylation.
- PPP2CA group (PPP2CA, PPP2CB, PPP2R1A, PPP2R2A, PPP2R2C, PPP2R2B, PPP2R2D, PPP2R3A, PPP2R3C, PPP2R3B, PPP2R5C, PPP2R5B, PPP2R5A, PPP2R5E, PPP2R5D, 103056901 [PPP2R5]) inhibits CACNA1D group and RYR2 by dephosphorylation.
- Calcium cation activates CALM1 group (CALM1, CALM3, CALM2, CALML6, CALML4, 103064488 [CALM]) and RYR2.
- CALM1 group activates CAMK2A group (CAMK2A, CAMK2B, CAMK2D, CAMK2G).
- CAMK2A group activates SCN1B/SCN4B, CACNA1D group and RYR2 by phosphorylation.
- PPP1CC/PPP1CA/PPP1CB inhibits CACNA1D group and RYR2 by dephosphorylation.
- Calcium cation binds TNNC1.
- TNNC1 binds TNNT2 and TNNI3.
- TNNT2 binds TNNI3.
- PPP2CA group inhibits PPP1R1A by dephosphorylation.
- CREM inhibits BCL2 and CREB1 group.
- L-Noradrenaline activates ADRA1A/ADRA1D.
- ADRA1A/ADRA1D activates 103054358 [GNAQ].
- 103054358 [GNAQ] activates PLCB2 group (PLCB2, PLCB4, PLCB1, PLCB3).
- PLCB2 group activates Diacylglycerol and D-myo-Inositol 1,4,5-trisphosphate.
- Diacylglycerol activates PRKCA.
- PRKCA activates PPP1R1A by phosphorylation.
- PRKCA activates MAPK1/MAPK3.
- MAPK1/MAPK3 activates RPS6KA5.
- RPS6KA5 activates CREB1 group by phosphorylation.
- L-Adrenaline activates ADRA1A/ADRA1D.
- AGT activates AGTR1/AGTR2.
- AGTR1/AGTR2 activates 103054358 [GNAQ].
- PPP2CA group inhibits TNNI3 by dephosphorylation.
- Calcium cation activates PRKCA.

[Genes]
- 103051176: sodium/potassium-transporting ATPase subunit alpha-2 [K01539; EC 7.2.2.13]
- ATP1A1 (103054113): sodium/potassium-transporting ATPase subunit alpha-1 [K01539; EC 7.2.2.13]
- ATP1A3 (103058247): sodium/potassium-transporting ATPase subunit alpha-3 [K01539; EC 7.2.2.13]
- 103063371: sodium/potassium-transporting ATPase subunit alpha-2-like isoform X1 [K01539; EC 7.2.2.13]
- ATP1B3 (103049667): sodium/potassium-transporting ATPase subunit beta [K01540]
- ATP1B4 (103054021): sodium/potassium-transporting ATPase subunit beta [K01540]
- ATP1B1 (103061200): sodium/potassium-transporting ATPase subunit beta [K01540]
- ATP1B2 (103062796): sodium/potassium-transporting ATPase subunit beta [K01540]
- BCL2 (103059077): apoptosis regulator Bcl-2 isoform X1 [K02161]
- CALM1 (103050754): calmodulin-like [K02183]
- CALM3 (103052604): calmodulin-3 [K02183]
- CALM2 (103058946): calmodulin-2 isoform X2 [K02183]
- CALML6 (103059161): calmodulin-like protein 6 [K02183]
- CALML4 (103059687): calmodulin-like protein 4 [K02183]
- 103064488: calmodulin-like [K02183]
- PRKCA (103057756): protein kinase C alpha type [K02677; EC 2.7.11.13]
- PPP2R1A (103058492): serine/threonine-protein phosphatase 2A 65 kDa regulatory subunit A alpha isoform [K03456]
- ADRA1A (103048676): alpha-1A adrenergic receptor [K04135]
- ADRA1D (103065897): alpha-1D adrenergic receptor [K04137]
- ADRB1 (103066230): beta-1 adrenergic receptor [K04141]
- ADRB2 (103059387): beta-2 adrenergic receptor [K04142]
- AGTR1 (103064286): LOW QUALITY PROTEIN: type-1 angiotensin II receptor [K04166]
- AGTR2 (103061010): type-2 angiotensin II receptor [K04167]
- PRKACA (103052934): cAMP-dependent protein kinase catalytic subunit alpha isoform X2 [K04345; EC 2.7.11.11]
- PRKACB (103058343): cAMP-dependent protein kinase catalytic subunit beta isoform X1 [K04345; EC 2.7.11.11]
- RAPGEF4 (103053910): Rap guanine nucleotide exchange factor 4 [K04351]
- PPP2R2A (103049560): serine/threonine-protein phosphatase 2A 55 kDa regulatory subunit B alpha isoform [K04354]
- PPP2R2C (103050725): serine/threonine-protein phosphatase 2A 55 kDa regulatory subunit B gamma isoform [K04354]
- PPP2R2B (103055041): serine/threonine-protein phosphatase 2A 55 kDa regulatory subunit B beta isoform [K04354]
- PPP2R2D (103063571): serine/threonine-protein phosphatase 2A 55 kDa regulatory subunit B delta isoform [K04354]
- MAPK1 (103052178): mitogen-activated protein kinase 1 [K04371; EC 2.7.11.24]
- MAPK3 (103059169): mitogen-activated protein kinase 1 [K04371; EC 2.7.11.24]
- ATF4 (103055721): cyclic AMP-dependent transcription factor ATF-4 [K04374]
- PPP2CA (103051395): serine/threonine-protein phosphatase 2A catalytic subunit alpha isoform [K04382; EC 3.1.3.16]
- PPP2CB (103064597): serine/threonine-protein phosphatase 2A catalytic subunit beta isoform [K04382; EC 3.1.3.16]
- MAPK14 (103053438): mitogen-activated protein kinase 14 isoform X1 [K04441; EC 2.7.11.24]
- MAPK13 (103053997): mitogen-activated protein kinase 13 [K04441; EC 2.7.11.24]
- MAPK12 (103063187): mitogen-activated protein kinase 12 isoform X1 [K04441; EC 2.7.11.24]
- MAPK11 (103063888): mitogen-activated protein kinase 11 isoform X1 [K04441; EC 2.7.11.24]
- RPS6KA5 (103055719): ribosomal protein S6 kinase alpha-5 [K04445; EC 2.7.11.1]
- ATF2 (103053462): cyclic AMP-dependent transcription factor ATF-2 [K04450]
- AKT2 (103055559): RAC-beta serine/threonine-protein kinase [K04456; EC 2.7.11.1]
- AKT3 (103058510): RAC-gamma serine/threonine-protein kinase isoform X1 [K04456; EC 2.7.11.1]
- AKT1 (103061866): RAC-alpha serine/threonine-protein kinase [K04456; EC 2.7.11.1]
- CAMK2A (103054335): calcium/calmodulin-dependent protein kinase type II subunit alpha [K04515; EC 2.7.11.17]
- CAMK2B (103062746): calcium/calmodulin-dependent protein kinase type II subunit beta isoform X1 [K04515; EC 2.7.11.17]
- CAMK2D (103063596): calcium/calmodulin-dependent protein kinase type II delta chain isoform X1 [K04515; EC 2.7.11.17]
- CAMK2G (103065234): calcium/calmodulin-dependent protein kinase type II subunit gamma [K04515; EC 2.7.11.17]
- GNAI2 (103061739): guanine nucleotide-binding protein G(i) subunit alpha-2 [K04630]
- GNAI1 (103063933): guanine nucleotide-binding protein G(i) subunit alpha-1 [K04630]
- GNAI3 (103066921): guanine nucleotide-binding protein G(k) subunit alpha [K04630]
- GNAS (103063966): guanine nucleotide-binding protein G(s) subunit alpha isoform X2 [K04632]
- 103065014: guanine nucleotide-binding protein G(s) subunit alpha-like [K04632]
- 103054358: guanine nucleotide-binding protein G(q) subunit alpha [K04634]
- SCN1B (103060303): sodium channel subunit beta-1 [K04845]
- SCN4B (103063487): sodium channel subunit beta-4 [K04848]
- CACNA1D (103056075): voltage-dependent L-type calcium channel subunit alpha-1D [K04851]
- CACNA1F (103051695): LOW QUALITY PROTEIN: voltage-dependent L-type calcium channel subunit alpha-1F [K04853]
- CACNA1S (103055781): voltage-dependent L-type calcium channel subunit alpha-1S [K04857]
- CACNA2D1 (103064448): voltage-dependent calcium channel subunit alpha-2\/delta-1 [K04858]
- CACNA2D2 (103063628): LOW QUALITY PROTEIN: voltage-dependent calcium channel subunit alpha-2\/delta-2 [K04859]
- CACNA2D4 (103062231): voltage-dependent calcium channel subunit alpha-2\/delta-4 [K04861]
- CACNB1 (103058352): voltage-dependent L-type calcium channel subunit beta-1 [K04862]
- CACNB2 (103048210): voltage-dependent L-type calcium channel subunit beta-2 isoform X2 [K04863]
- CACNB3 (103050524): voltage-dependent L-type calcium channel subunit beta-3 isoform X2 [K04864]
- CACNB4 (103053209): voltage-dependent L-type calcium channel subunit beta-4 isoform X1 [K04865]
- CACNG1 (103054685): voltage-dependent calcium channel gamma-1 subunit [K04866]
- CACNG2 (103066258): voltage-dependent calcium channel gamma-2 subunit [K04867]
- CACNG3 (103067335): voltage-dependent calcium channel gamma-3 subunit-like [K04868]
- CACNG4 (103066771): voltage-dependent calcium channel gamma-4 subunit [K04869]
- CACNG5 (103057516): voltage-dependent calcium channel gamma-5 subunit [K04870]
- CACNG6 (103054820): voltage-dependent calcium channel gamma-6 subunit [K04871]
- CACNG7 (103057454): voltage-dependent calcium channel gamma-7 subunit [K04872]
- CACNG8 (103054592): voltage-dependent calcium channel gamma-8 subunit [K04873]
- KCNE1 (103056439): potassium voltage-gated channel subfamily E member 1 [K04894]
- KCNK2 (103067710): potassium channel subfamily K member 2 [K04913]
- KCNQ1 (103065868): potassium voltage-gated channel subfamily KQT member 1 isoform X1 [K04926]
- RYR2 (103059179): ryanodine receptor 2 [K04962]
- SLC9A1 (103064198): solute carrier family 9 (sodium/hydrogen exchanger), member 1 [K05742]
- ATP2B4 (103049230): plasma membrane calcium-transporting ATPase 4 [K05850; EC 7.2.2.10]
- ATP2B1 (103059504): plasma membrane calcium-transporting ATPase 1 isoform X3 [K05850; EC 7.2.2.10]
- ATP2B3 (103061711): plasma membrane calcium-transporting ATPase 3 isoform X1 [K05850; EC 7.2.2.10]
- ATP2B2 (103065790): plasma membrane calcium-transporting ATPase 2 isoform X1 [K05850; EC 7.2.2.10]
- PLN (103057269): phospholamban [K05852]
- ATP2A1 (103052489): sarcoplasmic/endoplasmic reticulum calcium ATPase 1 [K05853; EC 7.2.2.10]
- ATP2A2 (103058947): sarcoplasmic/endoplasmic reticulum calcium ATPase 2 isoform X2 [K05853; EC 7.2.2.10]
- ATP2A3 (103064543): sarcoplasmic/endoplasmic reticulum calcium ATPase 3-like [K05853; EC 7.2.2.10]
- 103066784: sarcoplasmic/endoplasmic reticulum calcium ATPase 3-like [K05853; EC 7.2.2.10]
- PLCB2 (103055449): 1-phosphatidylinositol 4,5-bisphosphate phosphodiesterase beta-2 [K05858; EC 3.1.4.11]
- PLCB4 (103057663): 1-phosphatidylinositol 4,5-bisphosphate phosphodiesterase beta-4 [K05858; EC 3.1.4.11]
- PLCB1 (103062216): 1-phosphatidylinositol 4,5-bisphosphate phosphodiesterase beta-1 isoform X1 [K05858; EC 3.1.4.11]
- PLCB3 (103064298): 1-phosphatidylinositol 4,5-bisphosphate phosphodiesterase beta-3 [K05858; EC 3.1.4.11]
- PLCB3 (103066383): 1-phosphatidylinositol 4,5-bisphosphate phosphodiesterase beta-3-like [K05858; EC 3.1.4.11]
- TNNC1 (103062738): troponin C, slow skeletal and cardiac muscles [K05865]
- CREB1 (103058702): cyclic AMP-responsive element-binding protein 1 isoform X1 [K05870]
- PPP1CC (103056218): serine/threonine-protein phosphatase PP1-gamma catalytic subunit [K06269; EC 3.1.3.16]
- PPP1CA (103057409): serine/threonine-protein phosphatase PP1-alpha catalytic subunit [K06269; EC 3.1.3.16]
- PPP1CB (103062218): serine/threonine-protein phosphatase PP1-beta catalytic subunit [K06269; EC 3.1.3.16]
- RAPGEF3 (103063904): Rap guanine nucleotide exchange factor 3 [K08014]
- ADCY1 (103068192): adenylate cyclase type 1-like [K08041; EC 4.6.1.1]
- ADCY2 (103050340): adenylate cyclase type 2 [K08042; EC 4.6.1.1]
- ADCY4 (103055695): adenylate cyclase type 4 isoform X2 [K08044; EC 4.6.1.1]
- ADCY5 (103060584): adenylate cyclase type 5 isoform X2 [K08045; EC 4.6.1.1]
- ADCY6 (103050190): adenylate cyclase type 6 [K08046; EC 4.6.1.1]
- ADCY7 (103060035): adenylate cyclase type 7 [K08047; EC 4.6.1.1]
- ADCY8 (103049018): adenylate cyclase type 8 [K08048; EC 4.6.1.1]
- ADCY9 (103051661): adenylate cyclase type 9 [K08049; EC 4.6.1.1]
- PPP1R1A (103057358): protein phosphatase 1 regulatory subunit 1A [K08050]
- CREB5 (103060982): cyclic AMP-responsive element-binding protein 5 [K09047]
- CREB3L1 (103048883): cyclic AMP-responsive element-binding protein 3 [K09048]
- CREB3L3 (103049180): cyclic AMP-responsive element-binding protein 3 [K09048]
- CREB3L2 (103057599): cyclic AMP-responsive element-binding protein 3 [K09048]
- CREB3 (103066719): cyclic AMP-responsive element-binding protein 3 [K09048]
- CREB3L4 (107326149): cyclic AMP-responsive element-binding protein 3 [K09048]
- ATF6B (103058912): cyclic AMP-dependent transcription factor ATF-6 beta [K09049]
- CREM (103054650): cAMP response element modulator [K09052]
- TPM3 (103056624): tropomyosin 3 [K09290]
- AGT (103061181): angiotensinogen [K09821]
- MYL2 (103055734): myosin regulatory light chain 2 [K10351]
- TPM1 (103060857): tropomyosin 1 [K10373]
- TPM2 (103063934): tropomyosin 2 [K10374]
- TPM4 (103049418): tropomyosin 4 [K10375]
- PPP2R3A (103056168): serine/threonine-protein phosphatase 2A regulatory subunit B'' subunit alpha isoform X1 [K11583]
- PPP2R3C (103057769): serine/threonine-protein phosphatase 2A regulatory subunit B'' subunit gamma [K11583]
- PPP2R3B (103063258): serine/threonine-protein phosphatase 2A regulatory subunit B'' subunit beta isoform X1 [K11583]
- PPP2R5C (103048007): serine/threonine-protein phosphatase 2A 56 kDa regulatory subunit gamma isoform isoform X1 [K11584]
- 103056901: serine/threonine-protein phosphatase 2A 56 kDa regulatory subunit delta isoform [K11584]
- PPP2R5B (103062494): serine/threonine-protein phosphatase 2A 56 kDa regulatory subunit beta isoform [K11584]
- PPP2R5A (103063652): serine/threonine-protein phosphatase 2A 56 kDa regulatory subunit alpha isoform [K11584]
- PPP2R5E (103066552): serine/threonine-protein phosphatase 2A 56 kDa regulatory subunit epsilon isoform isoform X1 [K11584]
- PPP2R5D (103067083): serine/threonine-protein phosphatase 2A 56 kDa regulatory subunit delta isoform [K11584]
- TNNI3 (103063845): troponin I, cardiac muscle [K12044]
- TNNT2 (103050188): troponin T, cardiac muscle [K12045]
- MYL3 (103060920): myosin light chain 3 [K12749]
- MYL4 (103059639): myosin light chain 4 [K12750]
- POPDC1 (103052823): blood vessel epicardial substance [K21108]
- PIK3CG (103057875): phosphatidylinositol 4,5-bisphosphate 3-kinase catalytic subunit gamma isoform [K21289; EC 2.7.1.153]
- PIK3R6 (103065452): phosphoinositide-3-kinase regulatory subunit 5/6 [K21290]
- PIK3R5 (103065866): phosphoinositide-3-kinase regulatory subunit 5/6 [K21290]
- POPDC2 (103053312): popeye domain-containing protein 2 [K26206]
- POPDC3 (103053048): popeye domain-containing protein 3 [K26207]
